Vesicle trafficking > post-Golgi trafficking > clathrin coated vesicle (CCV) machinery > AP-2 cargo adaptor complex > large subunit alpha (AP2A)
Physcomitrium patens, MapMan bin assignment (PLAZA 5.0)

Identifier: 22.3.1.3.1
Parent bin: Vesicle trafficking > post-Golgi trafficking > clathrin coated vesicle (CCV) machinery > AP-2 cargo adaptor complex

Genes assigned to this bin (3):
- LOC112284558 (AP-2 complex subunit alpha-1)
- LOC112294654 (AP-2 complex subunit alpha-2)
- LOC112294708 (AP-2 complex subunit alpha-2)
